# Lysine biosynthesis - Naumovozyma castellii
KEGG pathway ncs00300
Organism: Naumovozyma castellii (Eukaryotes > Fungi > Ascomycetes > Saccharomycetes)
Genes are placed on KEGG's reference pathway by orthology. The organism may not use every step.
Class: Metabolism > Amino acid metabolism

## Lysine biosynthesis, AAA pathway, 2-oxoglutarate => 2-aminoadipate => lysine (module M00030, complete in this genome)
1. 2-Oxoglutarate + Acetyl-CoA => (R)-2-Hydroxybutane-1,2,4-tricarboxylate. Acetyl-CoA + H2O + 2-Oxoglutarate <=> (R)-2-Hydroxybutane-1,2,4-tricarboxylate + CoA (R00271, EC 2.3.3.14). Catalysed by homocitrate synthase: NCAS0A13800 (NCAS_0A13800), NCAS0E03640 (NCAS_0E03640).
2. (R)-2-Hydroxybutane-1,2,4-tricarboxylate <=> (Z)-But-1-ene-1,2,4-tricarboxylate. (R)-2-Hydroxybutane-1,2,4-tricarboxylate <=> (Z)-But-1-ene-1,2,4-tricarboxylate + H2O (R03444, EC 4.2.1.-). Catalysed by homoaconitase: NCAS0F00160 (NCAS_0F00160).
3. (Z)-But-1-ene-1,2,4-tricarboxylate <=> Homoisocitrate. Homoisocitrate <=> (Z)-But-1-ene-1,2,4-tricarboxylate + H2O (R04371, EC 4.2.1.36). Catalysed by homoaconitate hydratase: NCAS0B02660 (NCAS_0B02660).
4. Homoisocitrate <=> 2-Oxoadipate. Homoisocitrate + NAD+ <=> 2-Oxoadipate + CO2 + NADH + H+ (R01934, EC 1.1.1.87). Catalysed by homoisocitrate dehydrogenase: NCAS0B06250 (NCAS_0B06250).
5. 2-Oxoadipate <=> L-2-Aminoadipate. L-2-Aminoadipate + 2-Oxoglutarate <=> 2-Oxoadipate + L-Glutamate (R01939, EC 2.6.1.39). Catalysed by aromatic amino acid aminotransferase I / 2-aminoadipate transaminase: NCAS0E00670 (NCAS_0E00670).
6. L-2-Aminoadipate => L-2-Aminoadipate adenylate. L-2-Aminoadipate + ATP <=> L-2-Aminoadipate adenylate + Diphosphate (R03098, EC 1.2.1.95). Catalysed by L-2-aminoadipate reductase: NCAS0I01040 (NCAS_0I01040).
7. L-2-Aminoadipate adenylate => alpha-Aminoadipoyl-S-acyl enzyme. L-2-Aminoadipate adenylate + Holo-Lys2 <=> alpha-Aminoadipoyl-S-acyl enzyme + AMP (R04863, EC 1.2.1.95). Catalysed by L-2-aminoadipate reductase: NCAS0I01040.
8. alpha-Aminoadipoyl-S-acyl enzyme => L-2-Aminoadipate 6-semialdehyde. alpha-Aminoadipoyl-S-acyl enzyme + NADPH + H+ <=> L-2-Aminoadipate 6-semialdehyde + Holo-Lys2 + NADP+ (R04390, EC 1.2.1.95). Catalysed by L-2-aminoadipate reductase: NCAS0I01040.
9. L-2-Aminoadipate 6-semialdehyde <=> N6-(L-1,3-Dicarboxypropyl)-L-lysine. N6-(L-1,3-Dicarboxypropyl)-L-lysine + NADP+ + H2O <=> L-Glutamate + L-2-Aminoadipate 6-semialdehyde + NADPH + H+ (R02315, EC 1.5.1.10). Catalysed by saccharopine dehydrogenase (NADP+, L-glutamate forming): NCAS0A05670 (NCAS_0A05670).
10. N6-(L-1,3-Dicarboxypropyl)-L-lysine <=> L-Lysine. N6-(L-1,3-Dicarboxypropyl)-L-lysine + NAD+ + H2O <=> L-Lysine + 2-Oxoglutarate + NADH + H+ (R00715, EC 1.5.1.7). Catalysed by saccharopine dehydrogenase (NAD+, L-lysine forming): NCAS0A08650 (NCAS_0A08650).

## Further reactions
L-Aspartate => 4-Phospho-L-aspartate. ATP + L-Aspartate <=> ADP + 4-Phospho-L-aspartate (R00480, EC 2.7.2.4). Catalysed by aspartate kinase: NCAS0E03110 (NCAS_0E03110).
4-Phospho-L-aspartate => L-Aspartate 4-semialdehyde. L-Aspartate 4-semialdehyde + Orthophosphate + NADP+ <=> 4-Phospho-L-aspartate + NADPH + H+ (R02291, EC 1.2.1.11). Catalysed by aspartate-semialdehyde dehydrogenase: NCAS0B03400 (NCAS_0B03400).
L-Homoserine <=> L-Aspartate 4-semialdehyde. L-Homoserine + NAD+ <=> L-Aspartate 4-semialdehyde + NADH + H+ (R01773, EC 1.1.1.3). Catalysed by homoserine dehydrogenase: NCAS0A06370 (NCAS_0A06370).
L-Homoserine <=> L-Aspartate 4-semialdehyde. L-Homoserine + NADP+ <=> L-Aspartate 4-semialdehyde + NADPH + H+ (R01775, EC 1.1.1.3). Catalysed by homoserine dehydrogenase: NCAS0A06370.

## Modules complete in this genome
Lysine biosynthesis, AAA pathway, 2-oxoglutarate => 2-aminoadipate => lysine (M00030)
Lysine biosynthesis, 2-oxoglutarate => 2-oxoadipate (M00433)
